# Protein modification > phosphorylation > CK protein kinase superfamily > protein kinase (MLK)

Organism: Lupinus albus
Source: MapMan bin assignment (PLAZA 5.0)

Genes assigned to this bin (8):
Lalb_Chr14g0362521, Lalb_Chr21g0307481, Lalb_Chr02g0144161, Lalb_Chr01g0013151, Lalb_Chr22g0359211, Lalb_Chr23g0269681, Lalb_Chr14g0364471, Lalb_Chr25g0280131

Identifier: 18.4.4.2
Parent bin: Protein modification > phosphorylation > CK protein kinase superfamily
